EMBL GEMs Fervidicella metallireducens AeB: Alanine and Aspartate Metabolism
Organism: Fervidicella metallireducens AeB
4 reactions and 6 genes.
The model file names no subsystems; reactions are grouped by the subsystem or pathway that their identifiers have in BiGG, VMH, KEGG or MetaCyc, so a group may be only a fragment of its pathway.

1. Alanine racemase (ALAR), EC 5.1.1.1
   L-Alanine <=> D-Alanine  (cytosol)
   Genes: WP_035378910.1 or WP_084477984.1

2. L-alanine transaminase (ALATA_L), EC 2.6.1.2
   2-Oxoglutarate + L-Alanine <=> L-Glutamate + Pyruvate  (cytosol)
   Genes: WP_084478401.1

3. Aspartate transaminase (ASPTA), EC 2.6.1.1
   2-Oxoglutarate + L-Aspartate <=> L-Glutamate + Oxaloacetate  (cytosol)
   Genes: WP_035378039.1 or WP_035380127.1 or WP_084478401.1

4. Aspartate semialdehyde dehydrogenase  irreversible (ASADi), EC 1.2.1.11
   4-Phospho-L-aspartate + H+ + NADPH => L-Aspartate 4-semialdehyde + NADP+ + Phosphate  (cytosol)
   Genes: WP_035378371.1

Genes: WP_035378910.1, WP_084477984.1, WP_084478401.1, WP_035378371.1, WP_035378039.1, WP_035380127.1